Pyrimidine degradation in Paracidovorax avenae ATCC 19860

Genome GCF_000176855.2 (Betaproteobacteria); 7 of 7 orthologous groups present.

- SsuD, Pyrimidine monooxygenase RutA (COG2141; EC 1.14.99.46): ACAV_RS04030 (WP_013593299.1, 376 aa), ACAV_RS11055 (WP_013594662.1, 392 aa), ACAV_RS15050 (WP_013595429.1, 331 aa), ACAV_RS15635 (WP_013595546.1, 467 aa), ACAV_RS19230 (WP_041828823.1, 330 aa)
  (1) uracil + FMNH2 + NADH + O2 = (Z)-3-ureidoacrylate + FMN + NAD(+) + H2O + H(+). (2) thymine + FMNH2 + NADH + O2 = (Z)-2-methylureidoacrylate + FMN + NAD(+) + H2O + H(+)
- PncA, Ureidoacrylate amidohydrolase (COG1335; EC 3.5.1.110): ACAV_RS03300 (WP_013593156.1, 225 aa), ACAV_RS04640 (WP_013593417.1, 288 aa), ACAV_RS11935 (WP_013594828.1, 204 aa), ACAV_RS15830 (WP_013595585.1, 199 aa), ACAV_RS17190 (WP_110088662.1, 174 aa), ACAV_RS18970 (WP_013596197.1, 225 aa), ACAV_RS19640 (WP_013596326.1, 236 aa)
  (1) (Z)-3-ureidoacrylate + H2O + H(+) = (Z)-3-aminoacrylate + NH4(+) + CO2. (2) (Z)-2-methylureidoacrylate + H2O + H(+) = (Z)-2-methylaminoacrylate + NH4(+) + CO2
- RidA, Enamine deaminase RidA (COG0251; EC 3.5.99.10): ACAV_RS05470 (WP_013593581.1, 156 aa), ACAV_RS06675 (WP_013593812.1, 152 aa), ACAV_RS10305 (WP_013594512.1, 130 aa), ACAV_RS14215 (WP_013595266.1, 150 aa), ACAV_RS20670 (WP_013596530.1, 138 aa)
  (1) 2-iminobutanoate + H2O = 2-oxobutanoate + NH4(+). (2) 2-iminopropanoate + H2O = pyruvate + NH4(+)
- NfnB, Malonic semialdehyde reductase (COG0778; EC 1.1.1.298): ACAV_RS07805 (WP_013594026.1, 252 aa), ACAV_RS08470 (WP_013594152.1, 204 aa), ACAV_RS19425 (WP_013596283.1, 211 aa)
  3-hydroxypropanoate + NADP(+) = 3-oxopropanoate + NADPH + H(+)
- YdfG, 3-hydroxy acid dehydrogenase (COG4221; 1.1.1.298;EC 1.1.1.381): ACAV_RS00350 (WP_013592585.1, 273 aa), ACAV_RS11420 (WP_013594730.1, 254 aa), ACAV_RS15025 (WP_013595424.1, 245 aa)
  3-hydroxypropanoate + NADP(+) = 3-oxopropanoate + NADPH + H(+); L-allo-threonine + NADP(+) = aminoacetone + CO2 + NADPH
- RutF, NADH-flavin reductase (COG1853; EC 1.5.1.42): ACAV_RS00525 (WP_013592620.1, 221 aa), ACAV_RS00780 (WP_013592673.1, 173 aa), ACAV_RS16615 (WP_013595739.1, 188 aa), ACAV_RS20560 (WP_013596508.1, 181 aa), ACAV_RS20660 (WP_013596528.1, 210 aa)
  FMNH2 + NAD(+) = FMN + NADH + 2 H(+)
- UraA, Xanthine/uracil permease (COG2233): ACAV_RS00640 (WP_013592646.1, 433 aa), ACAV_RS05270 (WP_013593540.1, 498 aa)
